Organism: Neorickettsia sennetsu Miyayama, genome GCF_000013165.1 (Alphaproteobacteria); 6 of 8 orthologous groups of one pathway present.

- UbiE, Ubiquinone/menaquinone biosynthesis C-methylase UbiE/MenG (COG2226): NSE_RS02495 (WP_011452001.1, 250 aa), NSE_RS02695 (WP_049821606.1, 259 aa), NSE_RS03870 (WP_011452320.1, 230 aa)
- BioF, 7-keto-8-aminopelargonate synthetase (COG0156; EC 2.3.1.47): NSE_RS02485 (WP_011451999.1, 393 aa), NSE_RS03365 (WP_011452202.1, 406 aa)
- BioA, Adenosylmethionine-8-amino-7-oxononanoate aminotransferase (COG0161; EC 2.6.1.62): NSE_RS02505 (WP_011452004.1, 447 aa)
- BioD, Dethiobiotin synthetase (COG0132; EC 6.3.3.3): NSE_RS02500 (WP_011452003.1, 249 aa)
- BioB, Biotin synthase (COG0502; EC 2.8.1.6): NSE_RS02480 (WP_041917574.1, 325 aa)
- BirA2, Biotin-protein ligase (COG0340; EC 6.3.4.15): NSE_RS02810 (WP_011452076.1, 226 aa)
Not found in this genome: CypX (COG2124), BioW (COG1424)

Pathway or system: Biotin biosynthesis.
